Ubiquitin mediated proteolysis - Formica exsecta (narrow-headed ant)
KEGG pathway fex04120
Organism: Formica exsecta (narrow-headed ant) (Eukaryotes > Animals > Insects > Hymenoptera)
Derived from the reference map by orthology, which does not show that the pathway is active here.
Class: Genetic Information Processing > Folding, sorting and degradation

[Genes]
- 115235359: polyubiquitin [K08770]
- Ubi-p63E (115237437): polyubiquitin-A [K08770]
- RpL40 (115238275): ubiquitin-60S ribosomal protein L40 [K02927]
- RpS27A (115234476): ubiquitin-40S ribosomal protein S27a [K02977]
- Uba1 (115246219): ubiquitin-like modifier-activating enzyme 1 [K03178; EC 6.2.1.45]
- Aos1 (115234940): SUMO-activating enzyme subunit 1 [K10684; EC 6.2.1.45]
- Uba2 (115243684): SUMO-activating enzyme subunit 2 [K10685; EC 6.2.1.45]
- Uba3 (115245969): NEDD8-activating enzyme E1 catalytic subunit isoform X1 [K10686; EC 6.2.1.64]
- Ubc6 (115244425): ubiquitin-conjugating enzyme E2-17 kDa isoform X1 [K10573; EC 2.3.2.23]
- vih (115234204): ubiquitin-conjugating enzyme E2 C [K06688; EC 2.3.2.23]
- eff (115237598): ubiquitin-conjugating enzyme E2-17 kDa [K06689; EC 2.3.2.23]
- Ubc2 (115239714): ubiquitin-conjugating enzyme E2-24 kDa-like [K20217; EC 2.3.2.23]
- 115235096: NEDD8-conjugating enzyme UBE2F-like [K10687; EC 2.3.2.34]
- Ube2g1 (115239726): ubiquitin-conjugating enzyme E2 G1 isoform X1 [K10575; EC 2.3.2.23]
- Ubc7 (115232883): ubiquitin-conjugating enzyme E2 G2 [K04555; EC 2.3.2.23]
- UbcE2H (115239541): ubiquitin-conjugating enzyme E2 H [K10576; EC 2.3.2.23]
- lwr (115240481): SUMO-conjugating enzyme UBC9-B [K10577]
- 115246323: ubiquitin-conjugating enzyme E2 J1-like [K10578; EC 2.3.2.23]
- 115234065: ubiquitin-conjugating enzyme E2 J2-like isoform X1 [K04554; EC 2.3.2.23]
- 115234085: ubiquitin-conjugating enzyme E2 J2-like [K04554; EC 2.3.2.23]
- Ubc4 (115232731): ubiquitin-conjugating enzyme E2-22 kDa [K04649; EC 2.3.2.23]
- Ubc10 (115246377): ubiquitin-conjugating enzyme E2 L3 [K04552; EC 2.3.2.23]
- UbcE2M (115239846): NEDD8-conjugating enzyme Ubc12 [K10579; EC 2.3.2.34]
- 115244393: ubiquitin-conjugating enzyme E2 N [K10580; EC 2.3.2.23]
- 115237061: (E3-independent) E2 ubiquitin-conjugating enzyme-like [K10581; EC 2.3.2.24]
- 115234575: transmembrane protein 231-like [K10582; EC 2.3.2.23]
- 115238011: ubiquitin-conjugating enzyme E2 Q2 [K10582; EC 2.3.2.23]
- 115246106: ubiquitin-conjugating enzyme E2 R2 isoform X1 [K02207; EC 2.3.2.23]
- 115241417: ubiquitin-conjugating enzyme E2 S isoform X1 [K10583; EC 2.3.2.23]
- 115233842: ubiquitin-conjugating enzyme E2 W-like [K10688; EC 2.3.2.23, 2.3.2.25]
- 115233843: ubiquitin-conjugating enzyme E2 W-like [K10688; EC 2.3.2.23, 2.3.2.25]
- 115233845: ubiquitin-conjugating enzyme E2 W-like [K10688; EC 2.3.2.23, 2.3.2.25]
- Bruce (115237663): LOW QUALITY PROTEIN: baculoviral IAP repeat-containing protein 6-like [K10586; EC 2.3.2.23]
- Ube3a (115236763): ubiquitin-protein ligase E3A isoform X1 [K10587; EC 2.3.2.26]
- 115238608: ubiquitin-protein ligase E3B isoform X1 [K10588; EC 2.3.2.26]
- 115244090: ubiquitin-protein ligase E3C [K10589; EC 2.3.2.26]
- Smurf (115243253): LOW QUALITY PROTEIN: E3 ubiquitin-protein ligase SMURF2 [K04678; EC 2.3.2.26]
- Su(dx) (115234955): E3 ubiquitin-protein ligase Su(dx) [K05633; EC 2.3.2.26]
- ctrip (115234260): E3 ubiquitin-protein ligase TRIP12 isoform X1 [K10590; EC 2.3.2.26]
- Nedd4 (115246409): E3 ubiquitin-protein ligase Nedd-4 isoform X1 [K10591; EC 2.3.2.26]
- HUWE1 (115241070): E3 ubiquitin-protein ligase HUWE1 isoform X1 [K10592; EC 2.3.2.26]
- 115244520: E3 ubiquitin-protein ligase hyd-like [K10593; EC 2.3.2.26]
- hyd (115244537): E3 ubiquitin-protein ligase UBR5 [K10593; EC 2.3.2.26]
- HERC2 (115234380): E3 ubiquitin-protein ligase HERC2 [K10595; EC 2.3.2.26]
- Herc4 (115244022): probable E3 ubiquitin-protein ligase HERC4 isoform X1 [K10615; EC 2.3.2.26]
- Ube4A (115243978): ubiquitin conjugation factor E4 A [K10596; EC 2.3.2.27]
- 115233322: ubiquitin conjugation factor E4 B-like isoform X1 [K10597; EC 2.3.2.27]
- 115234888: LOW QUALITY PROTEIN: ubiquitin conjugation factor E4 B-like [K10597; EC 2.3.2.27]
- 115235407: ubiquitin conjugation factor E4 B-like [K10597; EC 2.3.2.27]
- 115238662: ubiquitin conjugation factor E4 B-like isoform X1 [K10597; EC 2.3.2.27]
- 115240158: LOW QUALITY PROTEIN: ubiquitin conjugation factor E4 B-like [K10597; EC 2.3.2.27]
- 115241086: ubiquitin conjugation factor E4 B-like [K10597; EC 2.3.2.27]
- Ube4B (115242563): ubiquitin conjugation factor E4 B-like isoform X1 [K10597; EC 2.3.2.27]
- 115242963: LOW QUALITY PROTEIN: ubiquitin conjugation factor E4 B-like [K10597; EC 2.3.2.27]
- 115244738: ubiquitin conjugation factor E4 B-like [K10597; EC 2.3.2.27]
- 115245640: ubiquitin conjugation factor E4 B-like [K10597; EC 2.3.2.27]
- STUB1 (115235842): E3 ubiquitin-protein ligase CHIP isoform X1 [K09561; EC 2.3.2.27]
- 115234456: RING-type E3 ubiquitin-protein ligase PPIL2 [K10598; EC 5.2.1.8]
- Prp19 (115242157): LOW QUALITY PROTEIN: pre-mRNA-processing factor 19 [K10599; EC 2.3.2.27]
- 115243083: RING finger protein 37 [K10600; EC 2.3.2.27]
- Cbl (115241146): E3 ubiquitin-protein ligase CBL-B isoform X1 [K04707; EC 2.3.2.27]
- park (115239232): E3 ubiquitin-protein ligase parkin isoform X1 [K04556; EC 2.3.2.31]
- Traf6 (115238130): TNF receptor-associated factor 6 isoform X1 [K03175; EC 2.3.2.27]
- 115237352: E3 ubiquitin-protein ligase COP1-like isoform X1 [K10143; EC 2.3.2.27]
- Rchy1 (115233915): RING finger and CHY zinc finger domain-containing protein 1 isoform X1 [K10144; EC 2.3.2.27]
- Diap2 (115241158): death-associated inhibitor of apoptosis 2-like [K16060]
- 115241113: E3 ubiquitin-protein ligase XIAP-like [K04725; EC 2.3.2.27]
- 115236636: death-associated inhibitor of apoptosis 1-like [K16061]
- 115241112: baculoviral IAP repeat-containing protein 7-A-like [K16061]
- 115241160: E3 ubiquitin-protein ligase XIAP-like isoform X1 [K16061]
- Su(var)2-10 (115243569): E3 SUMO-protein ligase PIAS2 isoform X1 [K04706; EC 2.3.2.-]
- sip3 (115239634): LOW QUALITY PROTEIN: E3 ubiquitin-protein ligase synoviolin A-like [K10601; EC 2.3.2.27]
- 115234942: breast cancer type 1 susceptibility protein homolog isoform X1 [K10605; EC 2.3.2.27]
- Fancl (115242070): E3 ubiquitin-protein ligase FANCL isoform X1 [K10606; EC 2.3.2.27]
- 115236876: uncharacterized protein LOC115236876 isoform X1 [K10608; EC 2.3.2.27]
- Roc1a (115233657): RING-box protein 1A [K03868; EC 2.3.2.32]
- Cul1 (115237001): cullin-1 [K03347]
- SkpA (115245977): S-phase kinase-associated protein 1 isoform X1 [K03094]
- slmb (115240474): beta-TrCP isoform X1 [K03362]
- Skp2 (115234058): S-phase kinase-associated protein 2 isoform X1 [K03875]
- ago (115234920): F-box/WD repeat-containing protein 7 isoform X1 [K10260]
- Cul2 (115237777): cullin-2 [K03870]
- EloC (115235445): elongin-C isoform X1 [K03872]
- EloB (115241873): elongin-B [K03873]
- 115234898: von Hippel-Lindau tumor suppressor homolog [K03871]
- Cul3 (115246376): cullin-3 [K03869]
- Keap1 (115236854): kelch-like ECH-associated protein 1 [K10456]
- RhoBTB (115243119): rho-related BTB domain-containing protein 1 isoform X1 [K07868]
- Cul4 (115238889): cullin-4A-like isoform X1 [K10609]
- pic (115240723): DNA damage-binding protein 1 [K10610]
- abo (115240358): DET1 homolog [K10571]
- Roc2 (115241250): RING-box protein 2 [K10611]
- Cul5 (115235002): cullin-5 isoform X1 [K10612]
- morula (115237216): anaphase-promoting complex subunit 2 isoform X1 [K03349]
- fzy (115233179): cell division cycle protein 20 homolog isoform X1 [K03363]
- fzr (115241311): fizzy-related protein homolog [K03364]
- shtd (115234053): LOW QUALITY PROTEIN: anaphase-promoting complex subunit 1 [K03348]
- Cdc27 (115234368): cell division cycle protein 27 homolog [K03350]
- APC4 (115244834): anaphase-promoting complex subunit 4 isoform X1 [K03351]
- ida (115234805): anaphase-promoting complex subunit 5 [K03352]
- Cdc16 (115237920): cell division cycle protein 16 homolog [K03353]
- APC7 (115236283): anaphase-promoting complex subunit 7 [K03354]
- Cdc23 (115246386): cell division cycle protein 23 homolog [K03355]
- APC10 (115242338): anaphase-promoting complex subunit 10 [K03357]
- 115234170: anaphase-promoting complex subunit CDC26-like [K03359]
- 115237358: anaphase-promoting complex subunit 13 [K12456]
- 115244569: anaphase-promoting complex subunit 15-like [K25228]
- 115233617: uncharacterized protein LOC115233617 [K04506; EC 2.3.2.27]
- 115241162: E3 ubiquitin-protein ligase XIAP-like
